Pathway: Phosphatidylinositol signaling system - Lipotes vexillifer (Yangtze River dolphin)
KEGG pathway lve04070
Organism: Lipotes vexillifer (Yangtze River dolphin) (Eukaryotes > Animals > Mammals > Artiodactyla)
Derived from the reference map by orthology, which does not show that the pathway is active here.
Class: Environmental Information Processing > Signal transduction

## Reactions
* 1D-myo-Inositol 3-phosphate => myo-Inositol. 1D-myo-Inositol 3-phosphate + H2O <=> myo-Inositol + Orthophosphate (R01187, EC 3.1.3.25). Catalysed by myo-inositol-1(or 4)-monophosphatase: IMPA2 (103071405), IMPA1 (103090505).
* myo-Inositol + CDP-diacylglycerol => 1-Phosphatidyl-D-myo-inositol. CDP-diacylglycerol + myo-Inositol <=> CMP + 1-Phosphatidyl-D-myo-inositol (R01802, EC 2.7.8.11). Catalysed by CDP-diacylglycerol--inositol 3-phosphatidyltransferase: 103083783, CDIPT (103091638).
* 1-Phosphatidyl-D-myo-inositol => 1,2-Diacyl-sn-glycerol + Inositol 1-phosphate. 1-Phosphatidyl-D-myo-inositol + H2O <=> Inositol 1-phosphate + 1,2-Diacyl-sn-glycerol (R03332, EC 3.1.4.11). Catalysed by phosphatidylinositol phospholipase C, gamma-1: PLCG1 (103068930); phosphatidylinositol phospholipase C, delta: PLCD1 (103073047), PLCD3 (103080679), PLCD4 (103081712); phosphatidylinositol phospholipase C, beta: PLCB4 (103078639), PLCB1 (103079287), PLCB3 (103083884), PLCB2 (103086280); phosphatidylinositol phospholipase C, gamma-2: PLCG2 (103070997); phosphatidylinositol phospholipase C, epsilon: PLCE1 (103080930); phosphatidylinositol phospholipase C, zeta: PLCZ1 (103075635).
* Inositol 1-phosphate => myo-Inositol. Inositol 1-phosphate + H2O <=> myo-Inositol + Orthophosphate (R01185, EC 3.1.3.25). Catalysed by myo-inositol-1(or 4)-monophosphatase: IMPA2, IMPA1.
* 1,2-Diacyl-sn-glycerol => Phosphatidate. ATP + 1,2-Diacyl-sn-glycerol <=> ADP + Phosphatidate (R02240, EC 2.7.1.107). Catalysed by diacylglycerol kinase (ATP): DGKD (103069401), DGKG (103069905), DGKQ (103071254), DGKH (103073740), DGKB (103084721), DGKZ (103085422), DGKE (103090511), DGKI (103090793), DGKA (103090970), DGKK (103091179).
* Phosphatidate => CDP-diacylglycerol. CTP + Phosphatidate <=> Diphosphate + CDP-diacylglycerol (R01799, EC 2.7.7.41). Catalysed by phosphatidate cytidylyltransferase: CDS1 (103078705), CDS2 (103081032).
* 1-Phosphatidyl-D-myo-inositol => 1-Phosphatidyl-1D-myo-inositol 4-phosphate. ATP + 1-Phosphatidyl-D-myo-inositol <=> ADP + 1-Phosphatidyl-1D-myo-inositol 4-phosphate (R03361, EC 2.7.1.67). Catalysed by phosphatidylinositol 4-kinase A: PI4KA (103090987); phosphatidylinositol 4-kinase type 2: PI4K2B (103079357), PI4K2A (103088904); phosphatidylinositol 4-kinase B: PI4KB (103083237).
* 1-Phosphatidyl-1D-myo-inositol 4-phosphate => 1-Phosphatidyl-D-myo-inositol 4,5-bisphosphate. ATP + 1-Phosphatidyl-1D-myo-inositol 4-phosphate <=> ADP + 1-Phosphatidyl-D-myo-inositol 4,5-bisphosphate (R03469, EC 2.7.1.68). Catalysed by 1-phosphatidylinositol-4-phosphate 5-kinase: PIP5K1C (103080867), PIP5K1A (103081872), PIP5K1B (103084474).
* 1-Phosphatidyl-D-myo-inositol 4,5-bisphosphate => D-myo-Inositol 1,4,5-trisphosphate + 1,2-Diacyl-sn-glycerol. 1-Phosphatidyl-D-myo-inositol 4,5-bisphosphate + H2O <=> D-myo-Inositol 1,4,5-trisphosphate + 1,2-Diacyl-sn-glycerol (R03435, EC 3.1.4.11). Catalysed by phosphatidylinositol phospholipase C, gamma-1: PLCG1; phosphatidylinositol phospholipase C, delta: PLCD1, PLCD3, PLCD4; phosphatidylinositol phospholipase C, beta: PLCB4, PLCB1, PLCB3, PLCB2; phosphatidylinositol phospholipase C, gamma-2: PLCG2; phosphatidylinositol phospholipase C, epsilon: PLCE1; phosphatidylinositol phospholipase C, zeta: PLCZ1.
* D-myo-Inositol 1,4,5-trisphosphate => 1D-myo-Inositol 1,4-bisphosphate. D-myo-Inositol 1,4,5-trisphosphate + H2O <=> 1D-myo-Inositol 1,4-bisphosphate + Orthophosphate (R03394, EC 3.1.3.56). Catalysed by inositol polyphosphate 5-phosphatase INPP5A: INPP5A (103088886).
* 1D-myo-Inositol 1,4-bisphosphate => myo-Inositol 4-phosphate. 1D-myo-Inositol 1,3,4-trisphosphate + H2O <=> D-myo-Inositol 3,4-bisphosphate + Orthophosphate (R03427, EC 3.1.3.57). Catalysed by inositol polyphosphate 1-phosphatase: INPP1 (103071146).
* myo-Inositol 4-phosphate => myo-Inositol. myo-Inositol 4-phosphate + H2O <=> myo-Inositol + Orthophosphate (R01186, EC 3.1.3.25). Catalysed by myo-inositol-1(or 4)-monophosphatase: IMPA2, IMPA1.
* D-myo-Inositol 1,4,5-trisphosphate => 1D-myo-Inositol 1,3,4,5-tetrakisphosphate. ATP + D-myo-Inositol 1,4,5-trisphosphate <=> ADP + 1D-myo-Inositol 1,3,4,5-tetrakisphosphate (R03433, EC 2.7.1.127). Catalysed by 1D-myo-inositol-triphosphate 3-kinase: ITPKA (103069291), ITPKB (103072234), ITPKC (103076007).
* 1D-myo-Inositol 1,3,4,5-tetrakisphosphate => 1D-myo-Inositol 1,3,4-trisphosphate. 1D-myo-Inositol 1,3,4,5-tetrakisphosphate + H2O <=> 1D-myo-Inositol 1,3,4-trisphosphate + Orthophosphate (R03430, EC 3.1.3.56). Catalysed by inositol polyphosphate 5-phosphatase INPP5A: INPP5A.
* 1D-myo-Inositol 1,3,4-trisphosphate => D-myo-Inositol 3,4-bisphosphate. 1D-myo-Inositol 1,4-bisphosphate + H2O <=> myo-Inositol 4-phosphate + Orthophosphate (R03393, EC 3.1.3.57). Catalysed by inositol polyphosphate 1-phosphatase: INPP1.
* 1D-myo-Inositol 1,3,4-trisphosphate => 1D-myo-Inositol 1,3,4,6-tetrakisphosphate. ATP + 1D-myo-Inositol 1,3,4-trisphosphate <=> ADP + 1D-myo-Inositol 1,3,4,6-tetrakisphosphate (R03429, EC 2.7.1.159). Catalysed by inositol-1,3,4-trisphosphate 5/6-kinase / inositol-tetrakisphosphate 1-kinase: ITPK1 (103084508).
* 1D-myo-Inositol 1,3,4,6-tetrakisphosphate => 1D-myo-Inositol 1,3,4,5,6-pentakisphosphate. ATP + 1D-myo-Inositol 1,3,4,6-tetrakisphosphate <=> ADP + 1D-myo-Inositol 1,3,4,5,6-pentakisphosphate (R03478, EC 2.7.1.140). Catalysed by inositol-polyphosphate multikinase: IPMK (103080830).
* 1D-myo-Inositol 1,3,4,5,6-pentakisphosphate => Phytic acid. Phytic acid + ADP <=> 1D-myo-Inositol 1,3,4,5,6-pentakisphosphate + ATP (R05202, EC 2.7.1.158). Catalysed by inositol-pentakisphosphate 2-kinase: IPPK (103081103).
* Phytic acid => 1-Diphosinositol pentakisphosphate. ATP + Phytic acid <=> ADP + 1-Diphosinositol pentakisphosphate (R05799, EC 2.7.4.24). Catalysed by inositol-hexakisphosphate/diphosphoinositol-pentakisphosphate 1-kinase: PPIP5K1 (103080540), PPIP5K2 (103087706).
* 1-Diphosinositol pentakisphosphate => 1D-myo-Inositol 1,5-bis(diphosphate) 2,3,4,6-tetrakisphosphate. ATP + 1-Diphosinositol pentakisphosphate <=> ADP + 1D-myo-Inositol 1,5-bis(diphosphate) 2,3,4,6-tetrakisphosphate (R10548, EC 2.7.4.21). Catalysed by inositol-hexakisphosphate 5-kinase: IP6K3 (103070935), IP6K1 (103078876), IP6K2 (103090785).
* Phytic acid => 5-PP-InsP5. ATP + Phytic acid <=> ADP + 5-PP-InsP5 (R09087, EC 2.7.4.21). Catalysed by inositol-hexakisphosphate 5-kinase: IP6K3, IP6K1, IP6K2.
* 5-PP-InsP5 => 1D-myo-Inositol 1,5-bis(diphosphate) 2,3,4,6-tetrakisphosphate. ATP + 5-PP-InsP5 <=> ADP + 1D-myo-Inositol 1,5-bis(diphosphate) 2,3,4,6-tetrakisphosphate (R08964, EC 2.7.4.24). Catalysed by inositol-hexakisphosphate/diphosphoinositol-pentakisphosphate 1-kinase: PPIP5K1, PPIP5K2.
* 1D-myo-Inositol 1,3,4-trisphosphate => D-myo-Inositol 1,3-bisphosphate. 1D-myo-Inositol 1,3,4-trisphosphate + H2O <=> D-myo-Inositol 1,3-bisphosphate + Orthophosphate (R10950, EC 3.1.3.66). Catalysed by inositol polyphosphate-4-phosphatase: INPP4A (103074180), INPP4B (103086012).
* D-myo-Inositol 1,3-bisphosphate => Inositol 1-phosphate. D-myo-Inositol 1,3-bisphosphate + H2O <=> Inositol 1-phosphate + Orthophosphate (R03330, EC 3.1.3.64). Catalysed by myotubularin: MTM1 (103082658).
* 1D-myo-Inositol 1,3,4,5-tetrakisphosphate => 1D-myo-Inositol 1,3,4,5,6-pentakisphosphate. ATP + 1D-myo-Inositol 1,3,4,5-tetrakisphosphate <=> ADP + 1D-myo-Inositol 1,3,4,5,6-pentakisphosphate (R10953, EC 2.7.1.151). Catalysed by inositol-polyphosphate multikinase: IPMK.
* D-myo-Inositol 1,4,5-trisphosphate => 1D-myo-Inositol 1,4,5,6-tetrakisphosphate. ATP + D-myo-Inositol 1,4,5-trisphosphate <=> ADP + 1D-myo-Inositol 1,4,5,6-tetrakisphosphate (R05800, EC 2.7.1.151). Catalysed by inositol-polyphosphate multikinase: IPMK.
* 1D-myo-Inositol 1,4,5,6-tetrakisphosphate => 1D-myo-Inositol 1,3,4,5,6-pentakisphosphate. ATP + 1D-myo-Inositol 1,4,5,6-tetrakisphosphate <=> ADP + 1D-myo-Inositol 1,3,4,5,6-pentakisphosphate (R05801, EC 2.7.1.151). Catalysed by inositol-polyphosphate multikinase: IPMK.
* 1-Phosphatidyl-D-myo-inositol 4,5-bisphosphate => 1-Phosphatidyl-1D-myo-inositol 4-phosphate. 1-Phosphatidyl-D-myo-inositol 4,5-bisphosphate + H2O <=> 1-Phosphatidyl-1D-myo-inositol 4-phosphate + Orthophosphate (R04404, EC 3.1.3.36). Catalysed by inositol polyphosphate 5-phosphatase INPP5B/F: OCRL (103086884), INPP5B (103091471); inositol polyphosphate 5-phosphatase INPP5E: INPP5E (103081690); synaptojanin: SYNJ1 (103071058), SYNJ2 (103084395).
* 1-Phosphatidyl-1D-myo-inositol 4-phosphate => 1-Phosphatidyl-1D-myo-inositol 3,4-bisphosphate. ATP + 1-Phosphatidyl-1D-myo-inositol 4-phosphate <=> ADP + 1-Phosphatidyl-1D-myo-inositol 3,4-bisphosphate (R05795, EC 2.7.1.154). Catalysed by phosphatidylinositol-4-phosphate 3-kinase: PIK3C2B (103070172), PIK3C2G (103073583), PIK3C2A (103075790); phosphoinositide-3-kinase regulatory subunit alpha/beta/delta: PIK3R1 (103070370), PIK3R3 (103078725), PIK3R2 (103083960).
* 1-Phosphatidyl-1D-myo-inositol 3,4-bisphosphate => 1-Phosphatidyl-1D-myo-inositol 3-phosphate. D-myo-Inositol 3,4-bisphosphate + H2O <=> 1D-myo-Inositol 3-phosphate + Orthophosphate (R04372, EC 3.1.3.66). Catalysed by inositol polyphosphate-4-phosphatase: INPP4A, INPP4B.
* 1-Phosphatidyl-1D-myo-inositol 3-phosphate => 1-Phosphatidyl-D-myo-inositol. 1-Phosphatidyl-1D-myo-inositol 3-phosphate + H2O <=> 1-Phosphatidyl-D-myo-inositol + Orthophosphate (R03363, EC 3.1.3.64, 3.1.3.67). Catalysed by myotubularin: MTM1; phosphatidylinositol-3,4,5-trisphosphate 3-phosphatase and dual-specificity protein phosphatase PTEN: PTEN (103074298).
* 1-Phosphatidyl-D-myo-inositol => 1-Phosphatidyl-1D-myo-inositol 3-phosphate. ATP + 1-Phosphatidyl-D-myo-inositol <=> ADP + 1-Phosphatidyl-1D-myo-inositol 3-phosphate (R03362, EC 2.7.1.137, 2.7.1.154). Catalysed by phosphatidylinositol 3-kinase: PIK3C3 (103069584); phosphatidylinositol-4-phosphate 3-kinase: PIK3C2B, PIK3C2G, PIK3C2A; phosphoinositide-3-kinase regulatory subunit alpha/beta/delta: PIK3R1, PIK3R3, PIK3R2.
* 1-Phosphatidyl-1D-myo-inositol 3-phosphate => 1-Phosphatidyl-1D-myo-inositol 3,5-bisphosphate. ATP + 1-Phosphatidyl-1D-myo-inositol 3-phosphate <=> ADP + 1-Phosphatidyl-1D-myo-inositol 3,5-bisphosphate (R05802, EC 2.7.1.150). Catalysed by 1-phosphatidylinositol-3-phosphate 5-kinase: PIKFYVE (103085543).
* 1-Phosphatidyl-1D-myo-inositol 3,5-bisphosphate => 1-Phosphatidyl-1D-myo-inositol 5-phosphate. 1-Phosphatidyl-1D-myo-inositol 3,5-bisphosphate + H2O <=> 1-Phosphatidyl-1D-myo-inositol 5-phosphate + Orthophosphate (R10928, EC 3.1.3.95). Catalysed by myotubularin: MTM1; myotubularin-related protein 1/2: MTMR2 (103078352), MTMR1 (103083116); myotubularin-related protein 3/4: MTMR4 (103084830), MTMR3 (103086469); myotubularin-related protein 6/7/8: MTMR6 (103085136), MTMR7 (103089545); myotubularin-related protein 14: MTMR14 (103073483).
* 1-Phosphatidyl-1D-myo-inositol 5-phosphate => 1-Phosphatidyl-D-myo-inositol 4,5-bisphosphate. ATP + 1-Phosphatidyl-1D-myo-inositol 5-phosphate <=> ADP + 1-Phosphatidyl-D-myo-inositol 4,5-bisphosphate (R05803, EC 2.7.1.149). Catalysed by 1-phosphatidylinositol-5-phosphate 4-kinase: PIP4K2B (103068478), PIP4K2A (103071284), PIP4K2C (103089923).
* 1-Phosphatidyl-D-myo-inositol 4,5-bisphosphate => Phosphatidylinositol-3,4,5-trisphosphate. ATP + 1-Phosphatidyl-D-myo-inositol 4,5-bisphosphate <=> ADP + Phosphatidylinositol-3,4,5-trisphosphate (R04545, EC 2.7.1.153). Catalysed by phosphatidylinositol-4,5-bisphosphate 3-kinase catalytic subunit alpha/beta/delta: PIK3CA (103085303), PIK3CB (103088756), PIK3CD (103089257); phosphoinositide-3-kinase regulatory subunit alpha/beta/delta: PIK3R1, PIK3R3, PIK3R2.
* Phosphatidylinositol-3,4,5-trisphosphate => 1-Phosphatidyl-D-myo-inositol 4,5-bisphosphate. Phosphatidylinositol-3,4,5-trisphosphate + H2O <=> 1-Phosphatidyl-D-myo-inositol 4,5-bisphosphate + Orthophosphate (R04513, EC 3.1.3.67). Catalysed by phosphatidylinositol-3,4,5-trisphosphate 3-phosphatase and dual-specificity protein phosphatase PTEN: PTEN.
* 1-Phosphatidyl-D-myo-inositol 4,5-bisphosphate => 1-Phosphatidyl-1D-myo-inositol 5-phosphate. 1-Phosphatidyl-D-myo-inositol 4,5-bisphosphate + H2O <=> 1-Phosphatidyl-1D-myo-inositol 5-phosphate + Orthophosphate (R08981, EC 3.1.3.78). Catalysed by phosphatidylinositol-4,5-bisphosphate 4-phosphatase: PIP4P1 (103084248), PIP4P2 (103085248).
* Phosphatidylinositol-3,4,5-trisphosphate => 1-Phosphatidyl-1D-myo-inositol 3,4-bisphosphate. Phosphatidylinositol-3,4,5-trisphosphate + H2O <=> 1-Phosphatidyl-1D-myo-inositol 3,4-bisphosphate + Orthophosphate (R09827, EC 3.1.3.36, 3.1.3.86). Catalysed by inositol polyphosphate 5-phosphatase INPP5B/F: OCRL, INPP5B; phosphatidylinositol-3,4,5-trisphosphate 5-phosphatase 1: INPP5D (103091136); phosphatidylinositol-3,4,5-trisphosphate 5-phosphatase 2: INPPL1 (103078405); inositol polyphosphate 5-phosphatase INPP5E: INPP5E; synaptojanin: SYNJ1, SYNJ2.
* 1-Phosphatidyl-1D-myo-inositol 3,4-bisphosphate => 1-Phosphatidyl-1D-myo-inositol 4-phosphate. 1-Phosphatidyl-1D-myo-inositol 3,4-bisphosphate + H2O <=> 1-Phosphatidyl-1D-myo-inositol 4-phosphate + Orthophosphate (R06875, EC 3.1.3.64). Catalysed by myotubularin: MTM1.
* 1-Phosphatidyl-1D-myo-inositol 4-phosphate => 1,2-Diacyl-sn-glycerol + 1D-myo-Inositol 1,4-bisphosphate. 1-Phosphatidyl-1D-myo-inositol 4-phosphate + H2O <=> 1D-myo-Inositol 1,4-bisphosphate + 1,2-Diacyl-sn-glycerol (R10952, EC 3.1.4.11). Catalysed by phosphatidylinositol phospholipase C, gamma-1: PLCG1; phosphatidylinositol phospholipase C, delta: PLCD1, PLCD3, PLCD4; phosphatidylinositol phospholipase C, beta: PLCB4, PLCB1, PLCB3, PLCB2; phosphatidylinositol phospholipase C, gamma-2: PLCG2; phosphatidylinositol phospholipase C, epsilon: PLCE1; phosphatidylinositol phospholipase C, zeta: PLCZ1.
* 1-Phosphatidyl-1D-myo-inositol 4-phosphate => 1-Phosphatidyl-D-myo-inositol. 1-Phosphatidyl-1D-myo-inositol 4-phosphate + H2O <=> 1-Phosphatidyl-D-myo-inositol + Orthophosphate (R11680, EC 3.1.3.-). Catalysed by phosphatidylinositol 4-phosphatase: SACM1L (103075098); phosphatidylinositol 4-phosphatase: INPP5F (103069899).
* 1-Phosphatidyl-D-myo-inositol => 1-Phosphatidyl-1D-myo-inositol 5-phosphate. ATP + 1-Phosphatidyl-D-myo-inositol <=> ADP + 1-Phosphatidyl-1D-myo-inositol 5-phosphate (R10951, EC 2.7.1.150). Catalysed by 1-phosphatidylinositol-3-phosphate 5-kinase: PIKFYVE.

## Other genes on the map
* CALML4 (103072156): LOW QUALITY PROTEIN: calmodulin-like protein 4 [K02183]
* 103074541: LOW QUALITY PROTEIN: calmodulin-like protein 1-like [K02183]
* CALML5 (103074817): calmodulin-like protein 5 [K02183]
* CALML6 (103079915): calmodulin-like protein 6 [K02183]
* CALM1 (103080762): calmodulin isoform X1 [K02183]
* CALM2 (103087479): calmodulin [K02183]
* CALM3 (103091655): calmodulin [K02183]
* PRKCA (103073028): protein kinase C alpha type isoform X1 [K02677; EC 2.7.11.13]
* ITPR1 (103079294): inositol 1,4,5-trisphosphate receptor type 1 isoform X1 [K04958]
* ITPR2 (103078697): inositol 1,4,5-trisphosphate receptor type 2 [K04959]
* ITPR3 (103070387): inositol 1,4,5-trisphosphate receptor type 3 [K04960]
* BPNT2 (103077117): inositol monophosphatase 3 [K15759; EC 3.1.3.7]
* PRKCB (103090549): protein kinase C beta type isoform X1 [K19662; EC 2.7.11.13]
* PRKCG (103086653): protein kinase C gamma type [K19663; EC 2.7.11.13]
